Organism: Populus alba x Populus glandulosa

Receptors in cell-cell communication lists:
- Pag.A06G000940.1.v3.1: listed by PlantPhoneDB; from orthologs
- Pag.A06G000940.2.v3.1: listed by PlantPhoneDB; from orthologs
- Pag.B06G000837.1.v3.1: listed by PlantPhoneDB; from orthologs
- Pag.B06G000837.2.v3.1: listed by PlantPhoneDB; from orthologs

Ligand: Pag.A19G001222.5.v3.1